One subsystem of EMBL GEMs Halomonas salina B6, a genome-scale metabolic model of Halomonas salina B6: 3 reactions and 5 genes.
The model file names no subsystems; reactions are grouped by the subsystem or pathway that their identifiers have in BiGG, VMH, KEGG or MetaCyc, so a group may be only a fragment of its pathway.

1. HPA permease
   H+ [periplasm] + 3 Hydroxyphenylacetic acid [periplasm] → H+ [cytosol] + 3 Hydroxyphenylacetic acid [cytosol]
   Genes: WP_052448842.1

2. HPA monooxygenase, EC 1.14.14.9
   H+ + NADH + O2 + 3 Hydroxyphenylacetic acid → H2O + NAD+ + 3-4-Dihydroxyphenylacetate  (cytosol)
   Genes: WP_040183794.1 and WP_098180610.1

3. Phenylacetic acid transport via outer membrane porin
   Phenylacetic acid [extracellular space] ⇌ Phenylacetic acid [periplasm]
   Genes: WP_040184836.1 or WP_052448656.1

Subsystem: Aromatic Acid Breakdown